coenzyme B/coenzyme M regeneration I (methanophenazine-dependent) in Minicystis rosea
Subsystem of Minicystis-rosea (paromita98/RECONSTRUCTION-OF-GENOME-SCALE-METABOLIC-MODEL), a genome-scale metabolic model of Minicystis rosea. It holds 6 reactions and 2 genes.

1. Coenzyme B:coenzyme M:methanophenazine oxidoreductase (rxn03126_c0), EC 1.8.98.1
   H+ + CoM-S-S-CoB + Dihydromethanophenazine → CoM + HTP + Methanophenazine  (cytosol)
   Genes: NZ_CP016211_1_12603482_12604465
   KEGG R04540; MetaNetX MNXR108955

2. Coenzyme B:coenzyme M:methanophenazine oxidoreductase (chemiosmosis) (rxn90058_c0), EC 1.8.98.1
   3 H+ [cytosol] + CoM-S-S-CoB [cytosol] + Dihydromethanophenazine [cytosol] ⇌ CoM [cytosol] + HTP [cytosol] + Methanophenazine [cytosol] + 2 H+ [extracellular space]
   Genes: NZ_CP016211_1_12603482_12604465

3. hydrogen:2-(2,3-dihydropentaprenyloxy)phenazine oxidoreductase (rxn15961_c0), EC 1.12.98.3
   Methanophenazine + H2 → Dihydromethanophenazine  (cytosol)

4. hydrogen:2-(2,3-dihydropentaprenyloxy)phenazine oxidoreductase  (chemiosmosis) (rxn90059_c0), EC 1.12.98.3
   Dihydromethanophenazine [cytosol] + 2 H+ [extracellular space] → 2 H+ [cytosol] + Methanophenazine [cytosol] + H2 [cytosol]

5. RXN-8106 (rxn24614_c0), EC 1.5.98.3
   Methanophenazine + Reduced coenzyme F420 → Dihydromethanophenazine + Coenzyme F420  (cytosol)

6. Hydrogen:Coenzyme F420 oxidoreductase (rxn06299_c0), EC 1.12.98.1
   H2 + Coenzyme F420 → Reduced coenzyme F420  (cytosol)
   Genes: NZ_CP016211_1_6996489_6998243
   KEGG R03025; MetaNetX MNXR107897